FAD biosynthesis in Tetraodon nigroviridis

Class: Cofactor biosynthesis. Proteins placed by automatic annotation (unreviewed entries).

Sub-pathway: FAD from FMN
Step 1 of 1: FAD synthase (EC 2.7.7.2). Genes: ENSTNIG00000018330.1 (H3DLV0)
  FMN + ATP + H(+) = FAD + diphosphate [RHEA:17237]
